AGORA2 Cutibacterium acnes ERR2221336: Nucleotide interconversion
Organism: Cutibacterium acnes ERR2221336
53 reactions and 24 genes.

- 2,3-cyclic UMP(1-) + H2O -> 3-UMP(2-) + H+ in the cytosol. 2,3-Cyclic UMP 3-nucleotidohydrolase (EC 3.1.4.16), encoded by ERR2221336.contigs.RAST.CDS.651.
- 2,3-Cyclic CMP + H2O -> 3-cmp + H+ in the cytosol. 2,3-Cyclic CMP 3-nucleotidohydrolase (EC 3.1.4.16), encoded by ERR2221336.contigs.RAST.CDS.651.
- 2,3-Cyclic AMP + H2O -> 3-AMP(2-) + H+ in the cytosol. 2,3-Cyclic AMP 3-nucleotidohydrolase (EC 3.1.4.16), encoded by ERR2221336.contigs.RAST.CDS.651.
- 2,3-Cyclic GMP + H2O -> 3-GMP + H+ in the cytosol. 2,3-Cyclic GMP 3-nucleotidohydrolase (EC 3.1.4.16), encoded by ERR2221336.contigs.RAST.CDS.651.
- AMP + ATP <-> 2 ADP in the cytosol. Adenylate Kinase (EC 2.7.4.3), encoded by ERR2221336.contigs.RAST.CDS.689.
- AMP + triphosphate(5-) <-> ADP + Diphosphate in the cytosol. adenylate kinase (Inorganic triphosphate) (EC 2.7.4.3), encoded by ERR2221336.contigs.RAST.CDS.689.
- ATP -> 3,5-cyclic AMP(1-) + Diphosphate in the cytosol. Adenylate Cyclase (EC 4.6.1.1), encoded by ERR2221336.contigs.RAST.CDS.1262 or ERR2221336.contigs.RAST.CDS.1262.
- ADPribose + H2O -> AMP + 2 H+ + alpha-D-Ribose 5-phosphate in the cytosol. ADPribose Diphosphatase (EC 3.6.1.13), encoded by ERR2221336.contigs.RAST.CDS.1571.
- L-aspartate + GTP + IMP -> N6-(1,2-Dicarboxyethyl)-AMP + GDP + 2 H+ + phosphate in the cytosol. Adenylosuccinate Synthase (EC 6.3.4.4), encoded by ERR2221336.contigs.RAST.CDS.142.
- H2O + adenosine 3,5-bismonophosphate(4-) -> AMP + phosphate in the cytosol. 3, 5-Bisphosphate Nucleotidase (EC 3.1.3.7, 3.1.3.97), no gene assigned.
- ATP + CMP <-> ADP + CDP in the cytosol. Cytidylate Kinase (CMP) (EC 2.7.4.14, 2.7.4.25), encoded by ERR2221336.contigs.RAST.CDS.1780.
- ATP + CDP <-> ADP + CTP in the cytosol. Nucleoside-Diphosphate Kinase (ATP:CDP) (EC 2.7.4.6), encoded by ERR2221336.contigs.RAST.CDS.2139.
- CTP + Reduced thioredoxin -> dCTP + H2O + Oxidized thioredoxin in the cytosol. ribonucleoside-triphosphate reductase (CTP) (EC 1.17.4.2), encoded by ERR2221336.contigs.RAST.CDS.282.
- ATP + dCDP <-> ADP + dCTP in the cytosol. Nucleoside-Diphosphate Kinase (ATP:dCDP) (EC 2.7.4.6), encoded by ERR2221336.contigs.RAST.CDS.2139.
- CDP + Reduced thioredoxin -> dCDP + H2O + Oxidized thioredoxin in the cytosol. Ribonucleoside-Diphosphate Reductase (CDP) (EC 1.17.4.1), encoded by ERR2221336.contigs.RAST.CDS.262 or ERR2221336.contigs.RAST.CDS.261.
- ATP + dCMP <-> ADP + dCDP in the cytosol. Cytidylate Kinase (dCMP) (EC 2.7.4.13, 2.7.4.14, 2.7.4.25), encoded by ERR2221336.contigs.RAST.CDS.1780.
- ATP + dGMP <-> ADP + dGDP in the cytosol. Deoxyguanylate Kinase (dGMP:ATP) (EC 2.7.4.12, 2.7.4.13, 2.7.4.8), encoded by ERR2221336.contigs.RAST.CDS.1800.
- ATP + dGDP <-> ADP + dGTP in the cytosol. Nucleoside-Diphosphate Kinase (ATP:dGDP) (EC 2.7.4.6), encoded by ERR2221336.contigs.RAST.CDS.2139.
- ATP + Deoxyuridine -> ADP + dUMP + H+ in the cytosol. Deoxyuridine Kinase (ATP:Deoxyuridine) (EC 2.7.1.145, 2.7.1.21), encoded by ERR2221336.contigs.RAST.CDS.1941.
- dUMP + 5,10-Methylenetetrahydrofolate -> 7,8-Dihydrofolate + dTMP in the cytosol. Thymidylate Synthase (EC 2.1.1.45), encoded by ERR2221336.contigs.RAST.CDS.860.
- ATP + dTMP -> ADP + dTDP in the cytosol. DTMP Kinase (EC 2.7.4.12, 2.7.4.13, 2.7.4.9), encoded by ERR2221336.contigs.RAST.CDS.1197.
- ATP + dTDP <-> ADP + dTTP in the cytosol. Nucleoside-Diphosphate Kinase (ATP:dTDP) (EC 2.7.4.6), encoded by ERR2221336.contigs.RAST.CDS.2139.
- Deoxyuridine + phosphate <-> 2-Deoxy-D-ribose 1-phosphate + uracil in the cytosol. Deoxyuridine Phosphorylase (EC 2.4.2.1, 2.4.2.2, 2.4.2.3, 2.4.2.4), encoded by ERR2221336.contigs.RAST.CDS.806.
- ATP + GMP <-> ADP + GDP in the cytosol. Guanylate Kinase (GMP:ATP) (EC 2.7.4.8), encoded by ERR2221336.contigs.RAST.CDS.1800.
- H2O + IMP + NAD+ -> H+ + NADH + Xanthosine 5-phosphate in the cytosol. IMP Dehydrogenase (EC 1.1.1.205), encoded by ERR2221336.contigs.RAST.CDS.753 or ERR2221336.contigs.RAST.CDS.2253.
- H2O + Xanthosine 5-phosphate -> phosphate + xanthosine in the cytosol. 5-Nucleotidase (XMP) (EC 3.1.3.5), encoded by ERR2221336.contigs.RAST.CDS.233 or ERR2221336.contigs.RAST.CDS.235 or ERR2221336.contigs.RAST.CDS.431 or ERR2221336.contigs.RAST.CDS.234.
- phosphate + xanthosine <-> alpha-D-Ribose 1-phosphate + Xanthine in the cytosol. Purine-Nucleoside Phosphorylase (Xanthosine) (EC 2.4.2.-, 2.4.2.1), encoded by ERR2221336.contigs.RAST.CDS.806.
- Adenosine + phosphate <-> Adenine + alpha-D-Ribose 1-phosphate in the cytosol. Purine-Nucleoside Phosphorylase (Adenosine) (EC 2.4.2.1), encoded by ERR2221336.contigs.RAST.CDS.806.
- H2O + xanthosine -> D-ribose + Xanthine in the cytosol. Xanthosine hydrolase (EC 3.2.2.8), encoded by ERR2221336.contigs.RAST.CDS.212.
- H2O + Inosine -> Hypoxanthine + D-ribose in the cytosol. Inosine hydrolase (EC 3.2.2.8), encoded by ERR2221336.contigs.RAST.CDS.212.
- ATP + GDP <-> ADP + GTP in the cytosol. Nucleoside-Diphosphate Kinase (ATP:GDP) (EC 2.7.4.6), encoded by ERR2221336.contigs.RAST.CDS.2139.
- ATP + UDP <-> ADP + UTP in the cytosol. Nucleoside-Diphosphate Kinase (ATP:UDP) (EC 2.7.4.6), encoded by ERR2221336.contigs.RAST.CDS.2139.
- ATP + Ammonium + UTP -> ADP + CTP + 2 H+ + phosphate in the cytosol. CTP Synthase (NH3) (EC 6.3.4.2), encoded by ERR2221336.contigs.RAST.CDS.1570.
- Reduced thioredoxin + UTP -> dUTP + H2O + Oxidized thioredoxin in the cytosol. ribonucleoside-triphosphate reductase (UTP) (EC 1.17.4.2), encoded by ERR2221336.contigs.RAST.CDS.282.
- ATP + dUDP <-> ADP + dUTP in the cytosol. Nucleoside-Diphosphate Kinase (ATP:dUDP) (EC 2.7.4.6), encoded by ERR2221336.contigs.RAST.CDS.2139.
- dAMP(2-) + H2O -> 2-deoxyadenosine + phosphate in the cytosol. 5-Nucleotidase (dAMP) (EC 3.1.3.5, 3.1.3.89), encoded by ERR2221336.contigs.RAST.CDS.234 or ERR2221336.contigs.RAST.CDS.431 or ERR2221336.contigs.RAST.CDS.235 or ERR2221336.contigs.RAST.CDS.233.
- 2-deoxyadenosine + H2O + H+ -> Deoxyinosine + Ammonium in the cytosol. Deoxyadenosine Deaminase (EC 3.5.4.4), encoded by ERR2221336.contigs.RAST.CDS.12.
- AMP + H2O -> Adenosine + phosphate in the cytosol. 5-Nucleotidase (AMP) (EC 3.1.3.5), encoded by ERR2221336.contigs.RAST.CDS.233 or ERR2221336.contigs.RAST.CDS.235 or ERR2221336.contigs.RAST.CDS.431 or ERR2221336.contigs.RAST.CDS.234.
- dGMP + H2O -> Deoxyguanosine + phosphate in the cytosol. 5-Nucleotidase (dGMP) (EC 3.1.3.5, 3.1.3.89), encoded by ERR2221336.contigs.RAST.CDS.235 or ERR2221336.contigs.RAST.CDS.233 or ERR2221336.contigs.RAST.CDS.234 or ERR2221336.contigs.RAST.CDS.431.
- GMP + H2O -> Guanosine + phosphate in the cytosol. 5-Nucleotidase (GMP) (EC 3.1.3.5), encoded by ERR2221336.contigs.RAST.CDS.235 or ERR2221336.contigs.RAST.CDS.233 or ERR2221336.contigs.RAST.CDS.234 or ERR2221336.contigs.RAST.CDS.431.
- Guanosine + H2O -> Guanine + D-ribose in the cytosol. Guanosine ribohydrolase (EC 3.2.2.1), encoded by ERR2221336.contigs.RAST.CDS.212.
- ADP + Reduced thioredoxin -> dADP + H2O + Oxidized thioredoxin in the cytosol. Ribonucleoside-Diphosphate Reductase (ADP) (EC 1.17.4.1), encoded by ERR2221336.contigs.RAST.CDS.262 or ERR2221336.contigs.RAST.CDS.261.
- dATP + GMP <-> dADP + GDP in the cytosol. guanylate kinase (GMPdATP) (EC 2.7.4.8), encoded by ERR2221336.contigs.RAST.CDS.1800.
- ATP + dADP <-> ADP + dATP in the cytosol. Nucleoside-Diphosphate Kinase (ATP:dADP) (EC 2.7.4.6), encoded by ERR2221336.contigs.RAST.CDS.2139.
- ATP + dAMP(2-) <-> ADP + dADP in the cytosol. ATP:AMP Phosphotransferase Ec:2.7.4.11, encoded by ERR2221336.contigs.RAST.CDS.689.
- GDP + Reduced thioredoxin -> dGDP + H2O + Oxidized thioredoxin in the cytosol. Ribonucleoside-Diphosphate Reductase (GDP) (EC 1.17.4.1), encoded by ERR2221336.contigs.RAST.CDS.262 or ERR2221336.contigs.RAST.CDS.261.
- Reduced thioredoxin + UDP -> dUDP + H2O + Oxidized thioredoxin in the cytosol. Ribonucleoside-Diphosphate Reductase (UDP) (EC 1.17.4.1), encoded by ERR2221336.contigs.RAST.CDS.262 or ERR2221336.contigs.RAST.CDS.261.
- ATP + Reduced thioredoxin -> dATP + H2O + Oxidized thioredoxin in the cytosol. ribonucleoside-triphosphate reductase (ATP) (EC 1.17.4.2), encoded by ERR2221336.contigs.RAST.CDS.282.
- GTP + Reduced thioredoxin -> dGTP + H2O + Oxidized thioredoxin in the cytosol. ribonucleoside-triphosphate reductase (GTP) (EC 1.17.4.2), encoded by ERR2221336.contigs.RAST.CDS.282.
- ATP + Thymidine -> ADP + dTMP + H+ in the cytosol. Thymidine Kinase (ATP:Thymidine) (EC 2.7.1.145, 2.7.1.21), encoded by ERR2221336.contigs.RAST.CDS.1941.
- ATP + UMP <-> ADP + UDP in the cytosol. UMP Kinase (EC 2.7.4.14, 2.7.4.22, 2.7.4.4), no gene assigned.
- Cytidine + ITP(3-) -> CMP + H+ + IDP(3-) in the cytosol. ITPcytidine 5-phosphotransferase (EC 2.7.4.14), encoded by ERR2221336.contigs.RAST.CDS.1780.
- ATP + IDP(3-) <-> ADP + ITP(3-) in the cytosol. Nucleoside-Diphosphate Kinase (ATP:IDP) (EC 2.7.4.6), encoded by ERR2221336.contigs.RAST.CDS.2139.